Pathway: Ubiquinone and other terpenoid-quinone biosynthesis - Thiocapsa sp. M50B4
KEGG pathway thim00130
Organism: Thiocapsa sp. M50B4 (Prokaryotes > Bacteria > other Gammaproteobacteria > Thiocapsa)
The steps and any description are KEGG's general ones. This genome's genes are matched to them by orthology.
Class: Metabolism > Metabolism of cofactors and vitamins

[Ubiquinone biosynthesis, prokaryotes, chorismate (+ polyprenyl-PP) => ubiquinol (module M00117, complete in this genome)]
(1) Chorismate <=> 4-Hydroxybenzoate. 4-Hydroxybenzoate + Pyruvate <=> Chorismate (R01302, EC 4.1.3.40). Catalysed by chorismate lyase / 3-hydroxybenzoate synthase: KFB96_13540.
(2) 4-Hydroxybenzoate + all-trans-Polyprenyl diphosphate => 4-Hydroxy-3-polyprenylbenzoate. all-trans-Polyprenyl diphosphate + 4-Hydroxybenzoate <=> 4-Hydroxy-3-polyprenylbenzoate + Diphosphate (R05000, EC 2.5.1.39). Catalysed by 4-hydroxybenzoate polyprenyltransferase: ubiA (KFB96_09985).
(3) 4-Hydroxy-3-polyprenylbenzoate => 2-Polyprenylphenol. 2-Polyprenylphenol + CO2 <=> 4-Hydroxy-3-polyprenylbenzoate (R04985, EC 4.1.1.98). Catalysed by 4-hydroxy-3-polyprenylbenzoate decarboxylase: ubiD (KFB96_23860); flavin prenyltransferase: KFB96_23760.
(4) 2-Polyprenylphenol => 2-Polyprenyl-6-hydroxyphenol. 2-Polyprenylphenol + NADPH + H+ + Oxygen <=> 2-Polyprenyl-6-hydroxyphenol + NADP+ + H2O (R08768, EC 1.14.13.240). Catalysed by 2-polyprenylphenol 6-hydroxylase: KFB96_15575.
(5) 2-Polyprenyl-6-hydroxyphenol => 2-Polyprenyl-6-methoxyphenol. 2-Polyprenyl-6-hydroxyphenol + S-Adenosyl-L-methionine <=> 2-Polyprenyl-6-methoxyphenol + S-Adenosyl-L-homocysteine (R08769, EC 2.1.1.222). Catalysed by 2-polyprenyl-6-hydroxyphenyl methylase / 3-demethylubiquinone-9 3-methyltransferase: ubiG (KFB96_01805), ubiG (KFB96_08490).
(6) 2-Polyprenyl-6-methoxyphenol => 2-Methoxy-6-all-trans-polyprenyl-1,4-benzoquinol. 2-Polyprenyl-6-methoxyphenol + Oxygen <=> 2-Methoxy-6-all-trans-polyprenyl-1,4-benzoquinol + H2O (R12658, EC 1.14.13.-). Catalysed by 2-octaprenyl-6-methoxyphenol hydroxylase: ubiH (KFB96_15580).
(7) 2-Methoxy-6-all-trans-polyprenyl-1,4-benzoquinol => 5-Methoxy-2-methyl-3-(all-trans-polyprenyl)benzene-1,4-diol. S-Adenosyl-L-methionine + 2-Methoxy-6-all-trans-polyprenyl-1,4-benzoquinol <=> S-Adenosyl-L-homocysteine + 5-Methoxy-2-methyl-3-(all-trans-polyprenyl)benzene-1,4-diol (R09737, EC 2.1.1.201). Catalysed by demethylmenaquinone methyltransferase / 2-methoxy-6-polyprenyl-1,4-benzoquinol methylase: KFB96_13545, ubiE (KFB96_19660).
(8) 5-Methoxy-2-methyl-3-(all-trans-polyprenyl)benzene-1,4-diol => 3-Demethylubiquinol. 5-Methoxy-2-methyl-3-(all-trans-polyprenyl)benzene-1,4-diol + Reduced acceptor + Oxygen <=> 3-Demethylubiquinol + Acceptor + H2O (R12067, EC 1.14.99.60). Catalysed by 3-demethoxyubiquinol 3-hydroxylase: coq7 (KFB96_15660).
(9) 3-Demethylubiquinol => Ubiquinol. S-Adenosyl-L-methionine + 3-Demethylubiquinol <=> S-Adenosyl-L-homocysteine + Ubiquinol (R12657, EC 2.1.1.64). Catalysed by 2-polyprenyl-6-hydroxyphenyl methylase / 3-demethylubiquinone-9 3-methyltransferase: ubiG.

[Ubiquinone biosynthesis, O2-independent, prokaryotes, chorismate (+ polyprenyl-PP) => ubiquinol (module M00989, complete in this genome)]
(1) Chorismate <=> 4-Hydroxybenzoate. Reaction R01302 (KFB96_13540), as in step 1 of module M00117.
(2) 4-Hydroxybenzoate + all-trans-Polyprenyl diphosphate => 4-Hydroxy-3-polyprenylbenzoate. Reaction R05000 (ubiA), as in step 2 of module M00117.
(3) 4-Hydroxy-3-polyprenylbenzoate => 2-Polyprenylphenol. Reaction R04985 (ubiD, KFB96_23760), as in step 3 of module M00117.
(4) 2-Polyprenylphenol => 2-Polyprenyl-6-hydroxyphenol. 2-Polyprenylphenol + Prephenate + Acceptor <=> 2-Polyprenyl-6-hydroxyphenol + Phenylpyruvate + CO2 + Reduced acceptor (R13439, EC 1.97.1.15). Catalysed by 2-(all-trans-polyprenyl)phenol 6-hydroxylase (prephenate) UbiU: KFB96_07540; 2-(all-trans-polyprenyl)phenol 6-hydroxylase (prephenate) UbiV: KFB96_07545.
(5) 2-Polyprenyl-6-hydroxyphenol => 2-Polyprenyl-6-methoxyphenol. Reaction R08769 (ubiG), as in step 5 of module M00117.
(6) 2-Polyprenyl-6-methoxyphenol => 2-Methoxy-6-all-trans-polyprenyl-1,4-benzoquinol. 2-Polyprenyl-6-methoxyphenol + Prephenate + Acceptor <=> 2-Methoxy-6-all-trans-polyprenyl-1,4-benzoquinol + Phenylpyruvate + CO2 + Reduced acceptor (R13440, EC 1.97.1.15). Catalysed by 2-(all-trans-polyprenyl)phenol 6-hydroxylase (prephenate) UbiU: KFB96_07540; 2-(all-trans-polyprenyl)phenol 6-hydroxylase (prephenate) UbiV: KFB96_07545.
(7) 2-Methoxy-6-all-trans-polyprenyl-1,4-benzoquinol => 5-Methoxy-2-methyl-3-(all-trans-polyprenyl)benzene-1,4-diol. Reaction R09737 (KFB96_13545, ubiE), as in step 7 of module M00117.
(8) 5-Methoxy-2-methyl-3-(all-trans-polyprenyl)benzene-1,4-diol => 3-Demethylubiquinol. 5-Methoxy-2-methyl-3-(all-trans-polyprenyl)benzene-1,4-diol + Prephenate + Acceptor <=> 3-Demethylubiquinol + Phenylpyruvate + CO2 + Reduced acceptor (R13441, EC 1.97.1.15). Catalysed by 2-(all-trans-polyprenyl)phenol 6-hydroxylase (prephenate) UbiU: KFB96_07540; 2-(all-trans-polyprenyl)phenol 6-hydroxylase (prephenate) UbiV: KFB96_07545.
(9) 3-Demethylubiquinol => Ubiquinol. Reaction R12657 (ubiG), as in step 9 of module M00117.

[Menaquinone biosynthesis, chorismate (+ polyprenyl-PP) => menaquinol (module M00116, partly present)]
(1) Chorismate <=> Isochorismate (R01717, EC 5.4.4.2). Catalysed by menaquinone-specific isochorismate synthase: KFB96_20105.
(2) Isochorismate => 2-Succinyl-5-enolpyruvyl-6-hydroxy-3-cyclohexene-1-carboxylate. Isochorismate + 2-Oxoglutarate <=> 2-Succinyl-5-enolpyruvyl-6-hydroxy-3-cyclohexene-1-carboxylate + CO2 (R08165, EC 2.2.1.9). Catalysed by 2-succinyl-5-enolpyruvyl-6-hydroxy-3-cyclohexene-1-carboxylate synthase: menD (KFB96_20100).
(3) 2-Succinyl-5-enolpyruvyl-6-hydroxy-3-cyclohexene-1-carboxylate => (1R,6R)-6-Hydroxy-2-succinylcyclohexa-2,4-diene-1-carboxylate. 2-Succinyl-5-enolpyruvyl-6-hydroxy-3-cyclohexene-1-carboxylate <=> (1R,6R)-6-Hydroxy-2-succinylcyclohexa-2,4-diene-1-carboxylate + Pyruvate (R08166, EC 4.2.99.20). Catalysed by 2-succinyl-6-hydroxy-2,4-cyclohexadiene-1-carboxylate synthase: KFB96_25285.
(4) (1R,6R)-6-Hydroxy-2-succinylcyclohexa-2,4-diene-1-carboxylate => 2-Succinylbenzoate. 2-Succinylbenzoate + H2O <=> (1R,6R)-6-Hydroxy-2-succinylcyclohexa-2,4-diene-1-carboxylate (R04031, EC 4.2.1.113). Catalysed by o-succinylbenzoate synthase: menC (KFB96_20085).
(5) 2-Succinylbenzoate => 2-Succinylbenzoyl-CoA. ATP + 2-Succinylbenzoate + CoA <=> AMP + Diphosphate + 2-Succinylbenzoyl-CoA (R04030, EC 6.2.1.26). Catalysed by o-succinylbenzoate---CoA ligase: KFB96_13215.
(6) 2-Succinylbenzoyl-CoA <=> 1,4-Dihydroxy-2-naphthoyl-CoA. 2-Succinylbenzoyl-CoA <=> 1,4-Dihydroxy-2-naphthoyl-CoA + H2O (R07263, EC 4.1.3.36). Catalysed by naphthoate synthase: menB (KFB96_20095).
(7) 1,4-Dihydroxy-2-naphthoyl-CoA => 1,4-Dihydroxy-2-naphthoate. 1,4-Dihydroxy-2-naphthoyl-CoA + H2O <=> 1,4-Dihydroxy-2-naphthoate + CoA (R07262, EC 3.1.2.28). Catalysed by 1,4-dihydroxy-2-naphthoyl-CoA hydrolase: KFB96_15025.
(8) 1,4-Dihydroxy-2-naphthoate + all-trans-Polyprenyl diphosphate => Demethylmenaquinol. all-trans-Polyprenyl diphosphate + 1,4-Dihydroxy-2-naphthoate <=> Demethylmenaquinol + Diphosphate + CO2 (R10757, EC 2.5.1.74). Catalysed by 1,4-dihydroxy-2-naphthoate polyprenyltransferase: KFB96_20090.
(9) Demethylmenaquinol => Menaquinol. Demethylmenaquinol + S-Adenosyl-L-methionine <=> Menaquinol + S-Adenosyl-L-homocysteine (R09736, EC 2.1.1.163). Catalysed by demethylmenaquinone methyltransferase / 2-methoxy-6-polyprenyl-1,4-benzoquinol methylase: KFB96_13545, ubiE.

[Further reactions]
* Phylloquinone => Phylloquinol. Phylloquinone + NADH + H+ <=> Phylloquinol + NAD+ (R03816, EC 1.6.5.2). Catalysed by NAD(P)H dehydrogenase (quinone): wrbA (KFB96_00890).
* Links 2-Polyprenyl-3-methyl-6-methoxy-1,4-benzoquinone and 2-Polyprenyl-3-methyl-5-hydroxy-6-methoxy-1,4-benzoquinone. 2-Polyprenyl-3-methyl-6-methoxy-1,4-benzoquinone + Reduced acceptor + Oxygen <=> 2-Polyprenyl-3-methyl-5-hydroxy-6-methoxy-1,4-benzoquinone + Acceptor + H2O (R08775, EC 1.14.13.-). Catalysed by 3-demethoxyubiquinol 3-hydroxylase: coq7.
* Menaquinone => Menaquinol. Menaquinone + H+ + NADH <=> Menaquinol + NAD+ (R02964, EC 1.6.5.2). Catalysed by NAD(P)H dehydrogenase (quinone): wrbA.
* 2-Polyprenyl-6-methoxyphenol + Oxygen <=> 2-Polyprenyl-6-methoxy-1,4-benzoquinone + H2O (R08773, EC 1.14.13.-). Catalysed by 2-octaprenyl-6-methoxyphenol hydroxylase: ubiH.
* 2-Polyprenyl-6-methoxy-1,4-benzoquinone + S-Adenosyl-L-methionine <=> 2-Polyprenyl-3-methyl-6-methoxy-1,4-benzoquinone + S-Adenosyl-L-homocysteine (R08774). Catalysed by demethylmenaquinone methyltransferase / 2-methoxy-6-polyprenyl-1,4-benzoquinol methylase: KFB96_13545, ubiE.

[Other genes on the map]
* KFB96_07550: SCP2 sterol-binding domain-containing protein [K24843]

[Modules complete in this genome]
* Ubiquinone biosynthesis, prokaryotes, chorismate (+ polyprenyl-PP) => ubiquinol (M00117)
* Ubiquinone biosynthesis, O2-independent, prokaryotes, chorismate (+ polyprenyl-PP) => ubiquinol (M00989)
